Vesicle trafficking > retrograde trafficking > vesicle tethering > COG tethering complex > component COG3
Beta vulgaris subsp. vulgaris, MapMan bin assignment (MapMan store resource 534)

Identifier: 22.2.3.1.3
Parent bin: Vesicle trafficking > retrograde trafficking > vesicle tethering > COG tethering complex

Genes assigned to this bin (1):
- bv8_191140_ytsx
